EMBL GEMs Pseudomonas hussainii JCM 19513: genome-scale metabolic model of Pseudomonas hussainii JCM 19513
Built automatically with CarveMe from the RefSeq genome (Machado et al. 2018, PMID 30192979).

The model has 1516 reactions, 1107 metabolites and 835 genes. Metabolites by compartment: cytosol 800, periplasm 182, extracellular space 125.
The model file names no subsystems; reactions are grouped by the subsystem or pathway that their identifiers have in BiGG, VMH, KEGG or MetaCyc, so a group may be only a fragment of its pathway.

Subsystems (reactions, genes):
- Exchange and demand reactions: 128, 0
- Cofactor and Prosthetic Group Biosynthesis: 124, 118
- Cell Envelope Biosynthesis: 122, 48
- Transport, Inner Membrane: 120, 70
- Glycerophospholipid metabolism: 117, 22
- Nucleotide Salvage Pathway: 80, 50
- Transport, Outer Membrane Porin: 67, 5
- Membrane Lipid Metabolism: 54, 32
- Alternate Carbon Metabolism: 48, 37
- Transport: 40, 43
- Arginine and proline metabolism: 37, 34
- Lipopolysaccharide Biosynthesis / Recycling: 36, 23
- Inorganic Ion Transport and Metabolism: 32, 29
- Murein Recycling: 27, 20
- Transport, extracellular: 27, 18
- Transport, Outer Membrane: 25, 9
- Oxidative Phosphorylation: 25, 44
- PHAs Metabolism: 24, 4
- Purine and Pyrimidine Biosynthesis: 21, 25
- Valine, leucine, and isoleucine metabolism: 20, 16
- Tyrosine, Tryptophan, and Phenylalanine Metabolism: 19, 22
- Lysine metabolism: 16, 6
- Reactions with no subsystem: 16, 14
- Glycolysis / Gluconeogenesis: 15, 21
- Histidine metabolism: 14, 21
- Threonine and Lysine Metabolism: 13, 15
- Citric Acid Cycle: 12, 15
- Cysteine Metabolism: 12, 15
- Murein Biosynthesis: 12, 8
- Methionine Metabolism: 11, 11
- Alanine and Aspartate Metabolism: 11, 14
- Pentose phosphate pathway: 11, 9
- Folate Metabolism: 10, 15
- Pyruvate metabolism: 8, 12
- Glycine and Serine Metabolism: 8, 11
- Carbohydrates and related molecules: 7, 3
- Vitamins and Cofactor Biosynthesis: 6, 4
- Nitrogen metabolism: 6, 8
- Anaplerotic Reactions: 6, 6
- 4 hydroxyphenylacetate catabolism: 5, 1
- Aromatic Compounds Degradation, B Ketoadipate pathway: 5, 2
- Lipids: 5, 2
- Amino Acid Metabolism: 5, 5
- Methylglyoxal Metabolism: 5, 8
- Valine, leucine and isoleucine degradation: 5, 3
- Glutamate metabolism: 5, 7
- Sulfur metabolism: 4, 2
- Amino acids and related molecules: 4, 4
- NAD Metabolism: 4, 2
- Tyrosine metabolism: 3, 1
- Nucleotide Metabolism: 3, 2
- TCA cycle: 3, 3
- Folate biosynthesis: 3, 2
- Glycine, serine, alanine, and threonine metabolism: 3, 2
- Fatty Acid Degradation: 2, 2
- Propanoate metabolism: 2, 4
- Glycerolipid metabolism: 2, 2
- Glycine, serine and threonine metabolism: 2, 2
- Aromatic Compound degradation: 2, 0
- Other Amino Acid Metabolism: 2, 2
- Purine metabolism: 2, 0
- Riboflavin metabolism: 2, 3
- Galactose metabolism: 2, 0
- Glyoxylate and dicarboxylate metabolism: 2, 3
- Biomass and maintenance functions: 2, 4
- Gluconeogenesis: 2, 3
- Respiration: 2, 2
- Benzoate degradation: 1, 1
- Urea cycle and metabolism of amino groups: 1, 1
- Aminosugars metabolism: 1, 0
- Nucleotides and nucleic acids: 1, 0
- Coenzymes and prosthetic groups: 1, 0
- IMP Biosynthesis: 1, 2
- Alternate Carbon and Nitrogen source, Amines and Polyamines Metabolism: 1, 1
- Pyrimidine metabolism: 1, 1
- Tetrahydrobiopterin: 1, 0
- Fatty acid activation: 1, 2
- Fructose and mannose metabolism: 1, 0
- Photosynthesis: 1, 0
- Central Metabolism: 1, 2
- Glyoxylate Metabolism: 1, 1
- Glutathione metabolism: 1, 2
- Butanoate metabolism: 1, 1
- Terpenoid backbone biosynthesis: 1, 1
- Citrate cycle (TCA cycle): 1, 1
- Starch and sucrose metabolism: 1, 1
- Polyprenyl Metabolism: 1, 1
- Other: 1, 0
- Membrane bioenergetics: 1, 2
- Nitrite metabolism: 1, 1
- Aromatic Acid Breakdown: 1, 1
- Homogentisate Pathway: 1, 1
- Fatty Acid Metabolism: 1, 0
- Putative Transporters: 1, 1
- Redox Metabolism: 1, 1
- Pentose and glucuronate interconversions: 1, 0
- Nucleotides: 1, 2
- Alanine, aspartate and glutamate metabolism: 1, 1
- Oxidoreduction of electron transfer metabolites: 1, 1
- SUCC transport: 1, 1
- SUC transport: 1, 0
- Lipopolysaccharide biosynthesis: 1, 1
- Cofactor and Prosthetic Group Metabolism: 1, 3
- Nucleotide interconversion: 1, 0
- Tryptophan metabolism: 1, 1
- Aminosugar metabolism: 1, 1
- UREA CYCLE: 1, 3
- Transport, ABC system: 1, 5

Biomass reaction Biomass reaction: 0.000215957 10-Formyltetrahydrofolate + 0.497466 L-Alanine + 0.000215957 S-Adenosyl-L-methionine + 0.286451 L-Arginine + 0.233442 L-Asparagine + 0.233442 L-Aspartate + 52.4155 ATP + 0.00504062 Calcium + 0.00504062 Chloride + 0.000557809 Coenzyme A + 9.68419e-05 Co2+ + 0.129292 CTP + 0.000686609 Cu2+ + 0.0886878 L-Cysteine + 0.0253397 DATP + 0.0261638 DCTP + 0.0261638 DGTP + 0.0253397 DTTP + 0.000215957 Flavin adenine dinucleotide oxidized + 0.00650293 Fe2+ + 0.00756142 Fe3+ + 0.254849 L-Glutamine + 0.254849 L-Glutamate + 0.59329 Glycine + 0.208303 GTP + 47.0666 H2O + 0.0917461 L-Histidine + 0.281354 L-Isoleucine + 0.189029 Potassium + 0.436303 L-Leucine + 0.332324 L-Lysine + 0.148832 L-Methionine + 0.00840103 Magnesium + 0.000215957 5,10-Methylenetetrahydrofolate + 0.000669178 Mn2+ + 9.68419e-05 Menaquinol 8 + 0.00177318 Nicotinamide adenine dinucleotide + 0.000432883 Nicotinamide adenine dinucleotide phosphate + 0.179414 L-Phenylalanine + 0.214074 L-Proline + 0.000215957 Pyridoxal 5'-phosphate + 0.000215957 Riboflavin + 0.208977 L-Serine + 0.004201 Sulfate + 0.000215957 5,6,7,8-Tetrahydrofolate + 0.000215957 Thiamine diphosphate + 0.245675 L-Threonine + 0.0550478 L-Tryptophan + 0.133541 L-Tyrosine + 0.0968419 Undecaprenyl-diphospho-N-acetylmuramoyl-(N-acetylglucosamine)-L-ala-D-glu-meso-2,6-diaminopimeloyl-D-ala-D-ala + 0.139553 UTP + 0.409798 L-Valine + 0.000330231 Zinc => 52.2462 ADP + 52.2462 H+ + 52.242 Phosphate + 0.749462 Diphosphate